Glyoxylate cycle in Streptosporangium roseum DSM 43021

Class: Carbohydrate metabolism. Proteins placed by automatic annotation (unreviewed entries).

Sub-pathway: (S)-malate from isocitrate
Step 2 of 2: malate synthase (EC 2.3.3.9). Genes: Sros_2261 (D2AZJ8)
  glyoxylate + acetyl-CoA + H2O = (S)-malate + CoA + H(+) [RHEA:18181]
